Pyruvate metabolism - Falco peregrinus (peregrine falcon)
KEGG pathway fpg00620
Organism: Falco peregrinus (peregrine falcon) (Eukaryotes > Animals > Birds > Falconiformes)
The steps and any description are KEGG's general ones. This genome's genes are matched to them by orthology.
Class: Metabolism > Carbohydrate metabolism

Pyruvate oxidation, pyruvate => acetyl-CoA (module M00307, complete in this genome):
1) Pyruvate + Thiamin diphosphate => 2-(alpha-Hydroxyethyl)thiamine diphosphate. Pyruvate + Thiamin diphosphate <=> 2-(alpha-Hydroxyethyl)thiamine diphosphate + CO2 (R00014, EC 1.2.4.1). Catalysed by pyruvate dehydrogenase E1 component subunit alpha: PDHA1 (101915371); pyruvate dehydrogenase E1 component subunit beta: PDHB (101922460).
2) 2-(alpha-Hydroxyethyl)thiamine diphosphate + Enzyme N6-(lipoyl)lysine <=> [Dihydrolipoyllysine-residue acetyltransferase] S-acetyldihydrolipoyllysine + Thiamin diphosphate (R03270, EC 1.2.4.1). Catalysed by pyruvate dehydrogenase E1 component subunit alpha: PDHA1; pyruvate dehydrogenase E1 component subunit beta: PDHB.
3) [Dihydrolipoyllysine-residue acetyltransferase] S-acetyldihydrolipoyllysine <=> Acetyl-CoA + Enzyme N6-(dihydrolipoyl)lysine. Acetyl-CoA + Enzyme N6-(dihydrolipoyl)lysine <=> CoA + [Dihydrolipoyllysine-residue acetyltransferase] S-acetyldihydrolipoyllysine (R02569, EC 2.3.1.12). Catalysed by pyruvate dehydrogenase E2 component (dihydrolipoyllysine-residue acetyltransferase): DLAT (101914870).
- Alternative to steps 1-3: Pyruvate => Acetyl-CoA. Pyruvate + CoA + NAD+ <=> Acetyl-CoA + CO2 + NADH + H+ (R00209, EC 1.2.1.104). Catalysed by pyruvate dehydrogenase E1 component subunit alpha: PDHA1; pyruvate dehydrogenase E1 component subunit beta: PDHB; dihydrolipoyl dehydrogenase: DLD (101913453); pyruvate dehydrogenase E2 component (dihydrolipoyllysine-residue acetyltransferase): DLAT.
4) Enzyme N6-(dihydrolipoyl)lysine <=> Enzyme N6-(lipoyl)lysine. Enzyme N6-(dihydrolipoyl)lysine + NAD+ <=> Enzyme N6-(lipoyl)lysine + NADH + H+ (R07618, EC 1.8.1.4). Catalysed by dihydrolipoyl dehydrogenase: DLD.

Further reactions:
- (S)-Malate <=> Pyruvate + CO2. (S)-Malate + NADP+ <=> Pyruvate + CO2 + NADPH + H+ (R00216, EC 1.1.1.40). Catalysed by malate dehydrogenase (oxaloacetate-decarboxylating)(NADP+): ME1 (101915556), ME3 (101916802).
- Oxaloacetate <=> (S)-Malate. (S)-Malate + NAD+ <=> Oxaloacetate + NADH + H+ (R00342, EC 1.1.1.37). Catalysed by malate dehydrogenase: MDH1 (101913475); malate dehydrogenase: MDH2 (101923367).
- Phosphoenolpyruvate => Pyruvate. ATP + Pyruvate <=> ADP + Phosphoenolpyruvate (R00200, EC 2.7.1.40). Catalysed by pyruvate kinase: PKM (101921955).
- Acetyl phosphate => Acetate. Acetyl phosphate + H2O <=> Acetate + Orthophosphate (R00317, EC 3.6.1.7). Catalysed by acylphosphatase: ACYP1 (101912128), ACYP2 (101915147).
- Acetyl-CoA => Acetate. Acetyl-CoA + H2O <=> CoA + Acetate (R00227, EC 3.1.2.1). Catalysed by acetyl-CoA hydrolase: ACOT12 (101924947).
- Acetate <=> Acetyl adenylate. ATP + Acetate <=> Diphosphate + Acetyl adenylate (R00316, EC 6.2.1.1). Catalysed by acetyl-CoA synthetase: 101919275, ACSS1 (101922169), ACSS2 (101924381).
- Acetyl adenylate <=> Acetyl-CoA. Acetyl adenylate + CoA <=> AMP + Acetyl-CoA (R00236, EC 6.2.1.1). Catalysed by acetyl-CoA synthetase: 101919275, ACSS1, ACSS2.
- Acetyl-CoA => Acetoacetyl-CoA. 2 Acetyl-CoA <=> CoA + Acetoacetyl-CoA (R00238, EC 2.3.1.9). Catalysed by acetyl-CoA C-acetyltransferase: ACAT2 (101921712), ACAT1 (101924867).
- (S)-Malate <=> Pyruvate. (S)-Malate + NAD+ <=> Pyruvate + CO2 + NADH + H+ (R00214, EC 1.1.1.38). Catalysed by malate dehydrogenase (oxaloacetate-decarboxylating): ME2 (101921703).
- Acetyl-CoA => Malonyl-CoA. ATP + Acetyl-CoA + HCO3- <=> ADP + Orthophosphate + Malonyl-CoA (R00742, EC 6.4.1.2). Catalysed by acetyl-CoA carboxylase / biotin carboxylase 2: ACACB (101913090); acetyl-CoA carboxylase / biotin carboxylase 1: ACACA (101913191).
- Phosphoenolpyruvate => Pyruvate. Nucleoside triphosphate + Pyruvate <=> NDP + Phosphoenolpyruvate (R02320, EC 2.7.1.40). Catalysed by pyruvate kinase: PKM.
- Oxaloacetate <=> Phosphoenolpyruvate. GTP + Oxaloacetate <=> GDP + Phosphoenolpyruvate + CO2 (R00431, EC 4.1.1.32). Catalysed by phosphoenolpyruvate carboxykinase (GTP): PCK1 (101919274), 106112475.
- Oxaloacetate <=> Phosphoenolpyruvate. ITP + Oxaloacetate <=> IDP + Phosphoenolpyruvate + CO2 (R00726, EC 4.1.1.32). Catalysed by phosphoenolpyruvate carboxykinase (GTP): PCK1, 106112475.
- (S)-Malate <=> Fumarate. (S)-Malate <=> Fumarate + H2O (R01082, EC 4.2.1.2). Catalysed by fumarate hydratase, class II: FH (101916283).
- (S)-Lactate <=> Pyruvate. (S)-Lactate + NAD+ <=> Pyruvate + NADH + H+ (R00703, EC 1.1.1.27). Catalysed by L-lactate dehydrogenase: LDHB (101918523), 101924734.
- Ethanol <=> Acetaldehyde. Ethanol + NADP+ <=> Acetaldehyde + NADPH + H+ (R00746, EC 1.1.1.2). Catalysed by alcohol dehydrogenase (NADP+): AKR1A1 (101914281).
- Acetaldehyde <=> Acetate. Acetaldehyde + NAD+ + H2O <=> Acetate + NADH + H+ (R00710, EC 1.2.1.3). Catalysed by aldehyde dehydrogenase (NAD+): ALDH2 (101923880); aldehyde dehydrogenase family 9 member A1: ALDH9A1 (101920083); aldehyde dehydrogenase family 7 member A1: ALDH7A1 (101917601).
- Ethanol <=> Acetaldehyde. Ethanol + NAD+ <=> Acetaldehyde + NADH + H+ (R00754, EC 1.1.1.1). Catalysed by S-(hydroxymethyl)glutathione dehydrogenase / alcohol dehydrogenase: ADH5 (101920409); alcohol dehydrogenase 1/7: 101914499.
- (R)-S-Lactoylglutathione <=> Methylglyoxal. (R)-S-Lactoylglutathione <=> Glutathione + Methylglyoxal (R02530, EC 4.4.1.5). Catalysed by lactoylglutathione lyase: GLO1 (101914880).

Other genes on the map:
- PDHX (101910899): pyruvate dehydrogenase complex component X [K13997]

Modules complete in this genome:
- Pyruvate oxidation, pyruvate => acetyl-CoA (M00307)
